One subsystem of EMBL GEMs Loktanella soesokkakensis CECT 8367, a genome-scale metabolic model of Loktanella soesokkakensis CECT 8367: 9 reactions and 8 genes.
The model file names no subsystems; reactions are grouped by the subsystem or pathway that their identifiers have in BiGG, VMH, KEGG or MetaCyc, so a group may be only a fragment of its pathway.

1. Oxoglutarate dehydrogenase (dihydrolipoamide S-succinyltransferase), EC 2.3.1.61
   Coenzyme A + S Succinyldihydrolipoamide → Succinyl-CoA + Dihydrolipoamide  (cytosol)
   Genes: odhB

2. Succinyl-CoA synthetase (ADP-forming), EC 6.2.1.5
   ATP + Coenzyme A + Succinate ⇌ ADP + Phosphate + Succinyl-CoA  (cytosol)
   Genes: sucD and sucC

3. Fumarase, EC 4.2.1.2
   Fumarate + H2O ⇌ L-Malate  (cytosol)
   Genes: fumC

4. Malate dehydrogenase, EC 1.1.1.37
   L-Malate + Nicotinamide adenine dinucleotide ⇌ H+ + Nicotinamide adenine dinucleotide - reduced + Oxaloacetate  (cytosol)
   Genes: mdh

5. Citrate synthase, EC 2.3.3.3
   Acetyl-CoA + H2O + Oxaloacetate → Citrate + Coenzyme A + H+  (cytosol)
   Genes: CLV79_RS04375

6. Aconitase, EC 4.2.1.3
   Citrate ⇌ Isocitrate  (cytosol)
   Genes: acnA

7. Aconitase (half-reaction B, Isocitrate hydro-lyase), EC 4.2.1.3
   Cis-Aconitate + H2O ⇌ Isocitrate  (cytosol)
   Genes: acnA

8. Isocitrate dehydrogenase (NADP), EC 1.1.1.42
   Isocitrate + Nicotinamide adenine dinucleotide phosphate ⇌ 2-Oxoglutarate + CO2 + Nicotinamide adenine dinucleotide phosphate - reduced  (cytosol)
   Genes: CLV79_RS13920

9. Aconitase (half-reaction A, Citrate hydro-lyase), EC 4.2.1.3
   Citrate ⇌ Cis-Aconitate + H2O  (cytosol)
   Genes: acnA

Genes: acnA, odhB, CLV79_RS04375, fumC, CLV79_RS13920, mdh, sucD, sucC

Subsystem: Citric Acid Cycle